A KEGG organism pathway
Organism: Cinclus cinclus (white-throated dipper) (Eukaryotes > Animals > Birds > Passeriformes)
Projected from a reference pathway through KEGG orthologs, so not all of it need apply to this organism.
Only part of this genome's gene assignments is listed here.

[Interactions and regulation (reference wiring, genes placed by orthology)]
* DNASE2B indirectly inhibits DNA.
* DNA activates CGAS and DDX41.
* DNA indirectly activates RIGI.
* CGAS induces expression of Cyclic GMP-AMP.
* RIGI activates MAVS.
* MAVS indirectly activates NFKB1/RELA.
* NFKB1/RELA induces expression of IL6.
* SAMHD1 indirectly inhibits DNA.
* ADAR indirectly inhibits DNA.
* ZDHHC1 activates TBK1 and IKBKE.
* IKBKE binds IRF7.
* IRF7 induces expression of 134056841 [IFNA] and 134056599 [IFNB] group (134056599 [IFNB], 134056604 [IFNB], 134056605 [IFNB], 134056606 [IFNB], 134056608 [IFNB], 134056609 [IFNB], 134056620 [IFNB]).
* TBK1 binds IRF7.
* RIPK1 activates IKBKG/CHUK/IKBKB by phosphorylation.
* IKBKG/CHUK/IKBKB phosphorylates NFKBIB/NFKBIA.
* NFKBIB/NFKBIA dissociates from NFKB1/RELA.
* NFKB1/RELA induces expression of 134052607 [CCL5].
* 134047130 [CASP8]/134047475 [CASP8] activates CASP3/CASP7.
* CASP3/CASP7 activates GSDME.

[Genes]
* DNASE2B (134046523): (RefSeq) deoxyribonuclease-2-beta [K01158; EC 3.1.22.1]
* CASP3 (134044374): (RefSeq) caspase-3 [K02187; EC 3.4.22.56]
* FADD (134044981): FAS-associated death domain protein [K02373]
* NFKB1 (134044035): nuclear factor NF-kappa-B p105 subunit [K02580]
* NFKBIB (134057493): NF-kappa-B inhibitor beta [K02581]
* RIPK1 (134047845): (RefSeq) receptor-interacting serine/threonine-protein kinase 1 [K02861; EC 2.7.11.1]
* POLR2L (134045359): DNA-directed RNA polymerases I, II, and III subunit RPABC5 [K03007]
* POLR2K (134042732): DNA-directed RNA polymerases I, II, and III subunit RPABC4 [K03009]
* POLR2E (134054520): DNA-directed RNA polymerases I, II, and III subunit RPABC1 [K03013]
* POLR2F (134043197): DNA-directed RNA polymerases I, II, and III subunit RPABC2 [K03014]
* POLR2H (134047751): DNA-directed RNA polymerases I, II, and III subunit RPABC3 [K03016]
* POLR3A (134045909): (RefSeq) DNA-directed RNA polymerase III subunit RPC1 [K03018; EC 2.7.7.6]
* POLR3K (134050393): DNA-directed RNA polymerase III subunit RPC11 [K03019]
* 134050031: DNA-directed RNA polymerases I and III subunit RPAC2 [K03020]
* POLR3B (134043584): (RefSeq) DNA-directed RNA polymerase III subunit RPC2 [K03021; EC 2.7.7.6]
* POLR3H (134043227): DNA-directed RNA polymerase III subunit RPC8 [K03022]
* POLR3C (134055383): DNA-directed RNA polymerase III subunit RPC3 [K03023]
* POLR3GL (134055183): DNA-directed RNA polymerase III subunit RPC7 [K03024]
* POLR3F (134042225): DNA-directed RNA polymerase III subunit RPC6 [K03025]
* POLR3D (134054720): DNA-directed RNA polymerase III subunit RPC4 [K03026]
* POLR1C (134042087): DNA-directed RNA polymerases I and III subunit RPAC1 [K03027]
* CASP7 (134045925): (RefSeq) caspase-7 isoform X1 [K04397; EC 3.4.22.60]
* 134047130: caspase-8-like [K04398; EC 3.4.22.61]
* 134047475: caspase-8-like [K04398; EC 3.4.22.61]
* CHUK (134046469): (RefSeq) inhibitor of nuclear factor kappa-B kinase subunit alpha [K04467; EC 2.7.11.10]
* IL1B (134054759): interleukin 1 beta [K04519]
* NFKBIA (134045063): NF-kappa-B inhibitor alpha [K04734]
* RELA (134055640): transcription factor p65 [K04735]
* IL6 (134049376): interleukin 6 [K05405]
* TBK1 (134043541): (RefSeq) serine/threonine-protein kinase TBK1 [K05410; EC 2.7.11.10]
* 134056841: interferon omega-1-like [K05414]
* 134056599: interferon-like [K05415]
* 134056604: interferon-like [K05415]
* 134056605: interferon-like [K05415]
* 134056606: interferon-like [K05415]
* 134056608: interferon-like [K05415]
* 134056609: interferon-like [K05415]
* 134056620: interferon-like [K05415]
* IL18 (134053605): interleukin 18 [K05482]
* IKBKB (134054593): (RefSeq) inhibitor of nuclear factor kappa-B kinase subunit beta isoform X1 [K07209; EC 2.7.11.10]
* IKBKG (134055638): inhibitor of nuclear factor kappa-B kinase subunit gamma [K07210]
* IKBKE (134054043): (RefSeq) inhibitor of nuclear factor kappa-B kinase subunit epsilon [K07211; EC 2.7.11.10]
* MLKL (134048413): (RefSeq) mixed lineage kinase domain-like protein [K08849; EC 2.7.11.1]
* IRF7 (134045395): interferon regulatory factor 7 [K09447]
* 134052607: C-C motif chemokine 5 [K12499]
* RIGI (134056289): (RefSeq) antiviral innate immune response receptor RIG-I [K12646; EC 5.6.2.6]
* MAVS (134044653): mitochondrial antiviral-signaling protein [K12648]
* ADAR (134055056): (RefSeq) double-stranded RNA-specific adenosine deaminase isoform X1 [K12968; EC 3.5.4.37]
* DDX41 (134049434): (RefSeq) probable ATP-dependent RNA helicase DDX41 [K13116; EC 5.6.2.7]
* POLR3E (134050319): DNA-directed RNA polymerase III subunit RPC5 [K14721]
* G3BP1 (134049630): (RefSeq) ras GTPase-activating protein-binding protein 1 isoform X1 [K17265; EC 5.6.2.5, 5.6.2.3]
* CGAS (134041685): (RefSeq) cyclic GMP-AMP synthase [K17834; EC 2.7.7.86]
* ZDHHC1 (134048449): (RefSeq) palmitoyltransferase ZDHHC1 [K20027; EC 2.3.1.225]
* GSDME (134045745): gasdermin-E [K22146]
* SAMHD1 (134051234): deoxynucleoside triphosphate triphosphohydrolase SAMHD1 [K22544; EC 3.1.5.-]

Name of this pathway: Cytosolic DNA-sensing pathway - Cinclus cinclus (white-throated dipper)
KEGG pathway ccic04623
Class: Organismal Systems > Immune system
